Organism: Companilactobacillus alimentarius DSM 20249, genome GCF_002849895.1 (Bacilli); 3 of 11 orthologous groups of one pathway present.

- ThiD, Hydroxymethylpyrimidine/phosphomethylpyrimidine kinase (COG0351; EC 2.7.1.49;EC 2.7.4.7): LA20249_RS08120 (WP_057737459.1, 270 aa)
  4-amino-5-hydroxymethyl-2-methylpyrimidine + ATP = 4-amino-2-methyl-5-(phosphooxymethyl)pyrimidine + ADP + H(+); 4-amino-2-methyl-5-(phosphooxymethyl)pyrimidine + ATP = 4-amino-2-methyl-5-(diphosphooxymethyl)pyrimidine + ADP
- ThiI, Adenylyl- and sulfurtransferase ThiI (COG0301; EC 2.8.1.4): LA20249_RS01570 (WP_057739279.1, 405 aa)
  [ThiI sulfur-carrier protein]-S-sulfanyl-L-cysteine + a uridine in tRNA + 2 reduced [2Fe-2S]-[ferredoxin] + ATP + H(+) = [ThiI sulfur-carrier protein]-L-cysteine + a 4-thiouridine in tRNA + 2 oxidized [2Fe-2S]-[ferredoxin] + AMP + diphosphate
- ThiN, Thiamine pyrophosphokinase (COG1564; EC 2.7.6.2): LA20249_RS04045 (WP_057740124.1, 219 aa)
  thiamine + ATP = thiamine diphosphate + AMP + H(+)
Not found in this genome: ThiC (COG0422), ThiS (COG2104), ThiE (COG0352), ThiG (COG2022), ThiH (COG1060), ThiL (COG0611), ThiM (COG2145), ThiR (COG1992)

Pathway or system: Thiamine biosynthesis.
